# Cell cycle > interphase > DNA replication > preinitiation

Organism: Cyanidioschyzon merolae
Source: MapMan bin assignment (Mercator4 X4, Ensembl Plants 39)

Cell cycle > interphase > DNA replication > preinitiation > origin recognition complex (2):
CYME_CMS058C, CYME_CMS112C

Cell cycle > interphase > DNA replication > preinitiation > MCM replicative DNA helicase complex (5):
CYME_CMR234C CYME_CMP356C CYME_CMI288C CYME_CMD025C CYME_CMJ261C

Cell cycle > interphase > DNA replication > preinitiation > TOP1 DNA topoisomerase (1):
CYME_CMM263C

Cell cycle > interphase > DNA replication > preinitiation > TOP2 DNA topoisomerase (2):
- CYME_CMB013C (topoisomerase II)
- CYME_CML330C (DNA topoisomerase II)

Identifier: 13.2.2.1
Parent bin: Cell cycle > interphase > DNA replication
Child terms with annotated genes: Cell cycle > interphase > DNA replication > preinitiation > origin recognition complex (2); Cell cycle > interphase > DNA replication > preinitiation > MCM replicative DNA helicase complex (5); Cell cycle > interphase > DNA replication > preinitiation > TOP1 DNA topoisomerase (1); Cell cycle > interphase > DNA replication > preinitiation > TOP2 DNA topoisomerase (2)
